Pathway: Valine, leucine and isoleucine degradation - Puccinia graminis
KEGG pathway pgr00280
Organism: Puccinia graminis (Eukaryotes > Fungi > Basidiomycetes > Pucciniomycetes)
Genes are placed on KEGG's reference pathway by orthology. The organism may not use every step.
Class: Metabolism > Amino acid metabolism

Leucine degradation, leucine => acetoacetate + acetyl-CoA (module M00036, complete in this genome):
1. L-Leucine <=> 4-Methyl-2-oxopentanoate. L-Leucine + 2-Oxoglutarate <=> 4-Methyl-2-oxopentanoate + L-Glutamate (R01090, EC 2.6.1.42). Catalysed by branched-chain amino acid aminotransferase: PGTG_12292.
2. 4-Methyl-2-oxopentanoate + Enzyme N6-(lipoyl)lysine => [Dihydrolipoyllysine-residue (2-methylpropanoyl)transferase] S-(3-methylbutanoyl)dihydrolipoyllysine. 4-Methyl-2-oxopentanoate + Thiamin diphosphate <=> 3-Methyl-1-hydroxybutyl-ThPP + CO2 (R07601, EC 1.2.4.4). Catalysed by 2-oxoisovalerate dehydrogenase E1 component subunit alpha: PGTG_08556; 2-oxoisovalerate dehydrogenase E1 component subunit beta: PGTG_01245. Then: 3-Methyl-1-hydroxybutyl-ThPP + Enzyme N6-(lipoyl)lysine <=> [Dihydrolipoyllysine-residue (2-methylpropanoyl)transferase] S-(3-methylbutanoyl)dihydrolipoyllysine + Thiamin diphosphate (R07602, EC 1.2.4.4). Catalysed by 2-oxoisovalerate dehydrogenase E1 component subunit alpha: PGTG_08556; 2-oxoisovalerate dehydrogenase E1 component subunit beta: PGTG_01245.
3. [Dihydrolipoyllysine-residue (2-methylpropanoyl)transferase] S-(3-methylbutanoyl)dihydrolipoyllysine => 3-Methylbutanoyl-CoA + Enzyme N6-(dihydrolipoyl)lysine. 3-Methylbutanoyl-CoA + Enzyme N6-(dihydrolipoyl)lysine <=> CoA + [Dihydrolipoyllysine-residue (2-methylpropanoyl)transferase] S-(3-methylbutanoyl)dihydrolipoyllysine (R04097, EC 2.3.1.168). Catalysed by 2-oxoisovalerate dehydrogenase E2 component (dihydrolipoyl transacylase): PGTG_17722.
4. Enzyme N6-(dihydrolipoyl)lysine => Enzyme N6-(lipoyl)lysine. Enzyme N6-(dihydrolipoyl)lysine + NAD+ <=> Enzyme N6-(lipoyl)lysine + NADH + H+ (R07618, EC 1.8.1.4). Catalysed by dihydrolipoyl dehydrogenase: PGTG_07188.
5. From the product of step 3: 3-Methylbutanoyl-CoA => 3-Methylcrotonyl-CoA. 3-Methylbutanoyl-CoA + FAD <=> 3-Methylcrotonyl-CoA + FADH2 (R04095, EC 1.3.8.4, 1.3.8.7). Catalysed by acyl-CoA dehydrogenase: PGTG_01160, PGTG_16899; isovaleryl-CoA dehydrogenase: PGTG_17165.
6. 3-Methylcrotonyl-CoA => 3-Methylglutaconyl-CoA. ATP + 3-Methylcrotonyl-CoA + HCO3- <=> ADP + Orthophosphate + 3-Methylglutaconyl-CoA (R04138, EC 6.4.1.4). Catalysed by 3-methylcrotonyl-CoA carboxylase alpha subunit: PGTG_10140; 3-methylcrotonyl-CoA carboxylase beta subunit: PGTG_16677.
7. 3-Methylglutaconyl-CoA <=> (S)-3-Hydroxy-3-methylglutaryl-CoA. (S)-3-Hydroxy-3-methylglutaryl-CoA <=> 3-Methylglutaconyl-CoA + H2O (R02085, EC 4.2.1.18). Catalysed by methylglutaconyl-CoA hydratase: PGTG_14737.
8. (S)-3-Hydroxy-3-methylglutaryl-CoA => Acetoacetate. (S)-3-Hydroxy-3-methylglutaryl-CoA <=> Acetyl-CoA + Acetoacetate (R01360, EC 4.1.3.4). Catalysed by hydroxymethylglutaryl-CoA lyase: PGTG_10647, PGTG_19622.

Further reactions:
  3-Methyl-2-oxobutanoic acid + Thiamin diphosphate => 2-Methyl-1-hydroxypropyl-ThPP. 3-Methyl-2-oxobutanoic acid + Thiamin diphosphate <=> 2-Methyl-1-hydroxypropyl-ThPP + CO2 (R07599, EC 1.2.4.4). Catalysed by 2-oxoisovalerate dehydrogenase E1 component subunit alpha: PGTG_08556; 2-oxoisovalerate dehydrogenase E1 component subunit beta: PGTG_01245.
  2-Methyl-1-hydroxypropyl-ThPP + Enzyme N6-(lipoyl)lysine <=> [Dihydrolipoyllysine-residue (2-methylpropanoyl)transferase] S-(2-methylpropanoyl)dihydrolipoyllysine + Thiamin diphosphate (R07600, EC 1.2.4.4). Catalysed by 2-oxoisovalerate dehydrogenase E1 component subunit alpha: PGTG_08556; 2-oxoisovalerate dehydrogenase E1 component subunit beta: PGTG_01245.
  (S)-3-Methyl-2-oxopentanoic acid + Thiamin diphosphate => 2-Methyl-1-hydroxybutyl-ThPP. (S)-3-Methyl-2-oxopentanoic acid + Thiamin diphosphate <=> 2-Methyl-1-hydroxybutyl-ThPP + CO2 (R07603, EC 1.2.4.4). Catalysed by 2-oxoisovalerate dehydrogenase E1 component subunit alpha: PGTG_08556; 2-oxoisovalerate dehydrogenase E1 component subunit beta: PGTG_01245.
  Enzyme N6-(lipoyl)lysine + 2-Methyl-1-hydroxybutyl-ThPP => [Dihydrolipoyllysine-residue (2-methylpropanoyl)transferase] S-(2-methylbutanoyl)dihydrolipoyllysine + Thiamin diphosphate. 2-Methyl-1-hydroxybutyl-ThPP + Enzyme N6-(lipoyl)lysine <=> [Dihydrolipoyllysine-residue (2-methylpropanoyl)transferase] S-(2-methylbutanoyl)dihydrolipoyllysine + Thiamin diphosphate (R07604, EC 1.2.4.4). Catalysed by 2-oxoisovalerate dehydrogenase E1 component subunit alpha: PGTG_08556; 2-oxoisovalerate dehydrogenase E1 component subunit beta: PGTG_01245.
  [Dihydrolipoyllysine-residue (2-methylpropanoyl)transferase] S-(2-methylbutanoyl)dihydrolipoyllysine => (S)-2-Methylbutanoyl-CoA + Enzyme N6-(dihydrolipoyl)lysine. (S)-2-Methylbutanoyl-CoA + Enzyme N6-(dihydrolipoyl)lysine <=> CoA + [Dihydrolipoyllysine-residue (2-methylpropanoyl)transferase] S-(2-methylbutanoyl)dihydrolipoyllysine (R03174, EC 2.3.1.168). Catalysed by 2-oxoisovalerate dehydrogenase E2 component (dihydrolipoyl transacylase): PGTG_17722.
  (S)-2-Methylbutanoyl-CoA => 2-Methylbut-2-enoyl-CoA. (S)-2-Methylbutanoyl-CoA + Acceptor <=> 2-Methylbut-2-enoyl-CoA + Reduced acceptor (R03172, EC 1.3.8.5, 1.3.8.7). Catalysed by acyl-CoA dehydrogenase: PGTG_01160, PGTG_16899; short-chain 2-methylacyl-CoA dehydrogenase: PGTG_06436, PGTG_13966.
  2-Methylbut-2-enoyl-CoA => (2S,3S)-3-Hydroxy-2-methylbutanoyl-CoA. (2S,3S)-3-Hydroxy-2-methylbutanoyl-CoA <=> 2-Methylbut-2-enoyl-CoA + H2O (R04204, EC 4.2.1.17). Catalysed by enoyl-CoA hydratase: PGTG_08623.
  (2S,3S)-3-Hydroxy-2-methylbutanoyl-CoA <=> 2-Methylacetoacetyl-CoA. (2S,3S)-3-Hydroxy-2-methylbutanoyl-CoA + NAD+ <=> 2-Methylacetoacetyl-CoA + NADH + H+ (R04203, EC 1.1.1.35). Catalysed by 3-hydroxyacyl-CoA dehydrogenase: PGTG_17222.
  2-Methylacetoacetyl-CoA => Propanoyl-CoA + Acetyl-CoA. Propanoyl-CoA + Acetyl-CoA <=> CoA + 2-Methylacetoacetyl-CoA (R00927, EC 2.3.1.16). Catalysed by acetyl-CoA acyltransferase 2: PGTG_00588; acetyl-CoA acyltransferase 1: PGTG_09502, PGTG_11395.
  Acetyl-CoA <=> Acetoacetyl-CoA. 2 Acetyl-CoA <=> CoA + Acetoacetyl-CoA (R00238, EC 2.3.1.16, 2.3.1.9). Catalysed by acetyl-CoA C-acetyltransferase: PGTG_16894; acetyl-CoA acyltransferase 2: PGTG_00588; acetyl-CoA acyltransferase 1: PGTG_09502, PGTG_11395.
  Acetyl-CoA + Acetoacetyl-CoA => (S)-3-Hydroxy-3-methylglutaryl-CoA. (S)-3-Hydroxy-3-methylglutaryl-CoA + CoA <=> Acetyl-CoA + H2O + Acetoacetyl-CoA (R01978, EC 2.3.3.10). Catalysed by hydroxymethylglutaryl-CoA synthase: PGTG_02068.
  [Dihydrolipoyllysine-residue (2-methylpropanoyl)transferase] S-(2-methylpropanoyl)dihydrolipoyllysine => 2-Methylpropanoyl-CoA + Enzyme N6-(dihydrolipoyl)lysine. 2-Methylpropanoyl-CoA + Enzyme N6-(dihydrolipoyl)lysine <=> CoA + [Dihydrolipoyllysine-residue (2-methylpropanoyl)transferase] S-(2-methylpropanoyl)dihydrolipoyllysine (R02662, EC 2.3.1.168). Catalysed by 2-oxoisovalerate dehydrogenase E2 component (dihydrolipoyl transacylase): PGTG_17722.
  2-Methylpropanoyl-CoA => 2-Methylprop-2-enoyl-CoA. 2-Methylpropanoyl-CoA + Acceptor <=> 2-Methylprop-2-enoyl-CoA + Reduced acceptor (R02661, EC 1.3.8.5, 1.3.8.7). Catalysed by acyl-CoA dehydrogenase: PGTG_01160, PGTG_16899; short-chain 2-methylacyl-CoA dehydrogenase: PGTG_06436, PGTG_13966.
  2-Methylprop-2-enoyl-CoA => (S)-3-Hydroxyisobutyryl-CoA. 2-Methylprop-2-enoyl-CoA + H2O <=> (S)-3-Hydroxyisobutyryl-CoA (R04224, EC 4.2.1.17). Catalysed by enoyl-CoA hydratase: PGTG_08623.
  (S)-3-Hydroxyisobutyryl-CoA => (S)-3-Hydroxyisobutyrate. (S)-3-Hydroxyisobutyryl-CoA + H2O <=> CoA + (S)-3-Hydroxyisobutyrate (R05064, EC 3.1.2.4). Catalysed by 3-hydroxyisobutyryl-CoA hydrolase: PGTG_07395.
  (S)-3-Hydroxyisobutyrate <=> (S)-Methylmalonate semialdehyde. (S)-3-Hydroxyisobutyrate + NAD+ <=> (S)-Methylmalonate semialdehyde + NADH + H+ (R05066, EC 1.1.1.31). Catalysed by 3-hydroxyisobutyrate dehydrogenase: PGTG_17543.
  (S)-Methylmalonate semialdehyde => Methylmalonate. (S)-Methylmalonate semialdehyde + NAD+ + H2O <=> Methylmalonate + NADH + H+ (R03869, EC 1.2.1.3). Catalysed by aldehyde dehydrogenase (NAD+): PGTG_05992, PGTG_15008, PGTG_15009, PGTG_15016, PGTG_20239.
  3-Methylcrotonyl-CoA <=> 3-Hydroxyisovaleryl-CoA. 3-Hydroxyisovaleryl-CoA <=> 3-Methylcrotonyl-CoA + H2O (R04137, EC 4.2.1.17). Catalysed by enoyl-CoA hydratase: PGTG_08623.
  Acetoacetate <=> Acetoacetyl-CoA. Succinyl-CoA + Acetoacetate <=> Succinate + Acetoacetyl-CoA (R00410, EC 2.8.3.5). Catalysed by 3-oxoacid CoA-transferase: PGTG_02631.
  L-Valine <=> 3-Methyl-2-oxobutanoic acid. L-Valine + 2-Oxoglutarate <=> 3-Methyl-2-oxobutanoic acid + L-Glutamate (R01214, EC 2.6.1.42). Catalysed by branched-chain amino acid aminotransferase: PGTG_12292.
  2-Methyl-3-oxopropanoate => Propanoyl-CoA. 2-Methyl-3-oxopropanoate + CoA + NAD+ <=> Propanoyl-CoA + CO2 + NADH + H+ (R00922, EC 1.2.1.27). Catalysed by malonate-semialdehyde dehydrogenase (acetylating) / methylmalonate-semialdehyde dehydrogenase: PGTG_05046.
  L-Isoleucine <=> (S)-3-Methyl-2-oxopentanoic acid. L-Isoleucine + 2-Oxoglutarate <=> (S)-3-Methyl-2-oxopentanoic acid + L-Glutamate (R02199, EC 2.6.1.42). Catalysed by branched-chain amino acid aminotransferase: PGTG_12292.
  L-3-Aminoisobutanoate <=> (S)-Methylmalonate semialdehyde. L-3-Aminoisobutanoate + 2-Oxoglutarate <=> (S)-Methylmalonate semialdehyde + L-Glutamate (R04188, EC 2.6.1.22). Catalysed by 4-aminobutyrate aminotransferase / (S)-3-amino-2-methylpropionate transaminase: PGTG_07214.

Modules complete in this genome:
  Leucine degradation, leucine => acetoacetate + acetyl-CoA (M00036)
